EMBL GEMs Sanguibacteroides justesenii OUH 308042: Transport
Organism: Sanguibacteroides justesenii OUH 308042
52 reactions and 41 genes.
The model file names no subsystems; reactions are grouped by the subsystem or pathway that their identifiers have in BiGG, VMH, KEGG or MetaCyc, so a group may be only a fragment of its pathway.

1. 2 Phosphoglycolate transport inout via proton symport
   H+ [extracellular space] + 2-Phosphoglycolate [extracellular space] ⇌ 2-Phosphoglycolate [cytosol] + H+ [cytosol]

2. L arabinitol transport via passive diffusion
   L Arabinitol [extracellular space] ⇌ L Arabinitol [cytosol]

3. Adenosine transport in via proton symport
   Adenosine [extracellular space] + H+ [extracellular space] → Adenosine [cytosol] + H+ [cytosol]
   Genes: WP_082027515.1

4. L-arabinose transport via proton symport
   L-Arabinose [extracellular space] + H+ [extracellular space] ⇌ L-Arabinose [cytosol] + H+ [cytosol]
   Genes: WP_041504198.1

5. Calcium efflux  via ABC system, EC 3.6.3, 3.6.3.8
   ATP [cytosol] + Calcium [cytosol] + H2O [cytosol] → ADP [cytosol] + H+ [cytosol] + Phosphate [cytosol] + Calcium [extracellular space]
   Genes: WP_041503883.1

6. Cadmium transport out via ABC system, EC 3.6.3.46
   ATP [cytosol] + Cadmium [cytosol] + H2O [cytosol] → ADP [cytosol] + H+ [cytosol] + Phosphate [cytosol] + Cadmium [extracellular space]
   Genes: WP_052649412.1

7. Cadminum transport out via antiport
   Cadmium [cytosol] + H+ [extracellular space] + Potassium [extracellular space] → H+ [cytosol] + Potassium [cytosol] + Cadmium [extracellular space]
   Genes: WP_041505206.1

8. Choline transport via ABC system
   ATP [cytosol] + H2O [cytosol] + Choline [extracellular space] → ADP [cytosol] + Choline [cytosol] + H+ [cytosol] + Phosphate [cytosol]
   Genes: WP_041503717.1 and WP_041503719.1

9. Cobalt (Co+2) transport via diffusion (extracellular to cytoplasm)
   Co2+ [cytosol] ⇌ Co2+ [extracellular space]
   Genes: WP_041504214.1

10. Copper export via ATPase, EC 3.6.3.4
   ATP [cytosol] + Cu2+ [cytosol] + H2O [cytosol] → ADP [cytosol] + H+ [cytosol] + Phosphate [cytosol] + Cu2+ [extracellular space]
   Genes: WP_052634670.1

11. Cys Gly transport in via symport
   Cys-Gly [extracellular space] + H+ [extracellular space] → Cys-Gly [cytosol] + H+ [cytosol]

12. Cytidine transport in via proton symport
   Cytidine [extracellular space] + H+ [extracellular space] → Cytidine [cytosol] + H+ [cytosol]
   Genes: WP_082027515.1

13. D-alanine transport via proton symport
   D-Alanine [extracellular space] + H+ [extracellular space] ⇌ D-Alanine [cytosol] + H+ [cytosol]
   Genes: WP_041504951.1

14. Dodecanoate transport via proton symport
   Dodecanoate (n-C12:0) [periplasm] + H+ [periplasm] → Dodecanoate (n-C12:0) [cytosol] + H+ [cytosol]

15. Iron (II) transport via ABC system
   ATP [cytosol] + H2O [cytosol] + Fe2+ [extracellular space] → ADP [cytosol] + Fe2+ [cytosol] + H+ [cytosol] + Phosphate [cytosol]
   Genes: WP_041502543.1 or WP_041504774.1 or WP_041505583.1

16. Iron (III) transport via ABC system, EC 3.6.3.30
   ATP [cytosol] + H2O [cytosol] + Fe3+ [extracellular space] → ADP [cytosol] + Fe3+ [cytosol] + H+ [cytosol] + Phosphate [cytosol]
   Genes: WP_041504208.1 and WP_041504209.1 and WP_041504210.1

17. Iron  III  dicitrate transport via ABC system
   ATP [cytosol] + H2O [cytosol] + 2 Citrate [extracellular space] + Fe3+ [extracellular space] → ADP [cytosol] + 2 Citrate [cytosol] + Fe3+ [cytosol] + H+ [cytosol] + Phosphate [cytosol]
   Genes: (WP_041503524.1 and WP_041504208.1 and WP_041504210.1) or (WP_041504208.1 and WP_041504209.1 and WP_041504210.1)

18. Galactitol transport via PEP:Pyr PTS
   Phosphoenolpyruvate [cytosol] + Galactitol [extracellular space] → Galactitol 1-phosphate [cytosol] + Pyruvate [cytosol]

19. Glycerol 3 phosphate transport in via proton symport
   Glycerol 3-phosphate [extracellular space] + H+ [extracellular space] → Glycerol 3-phosphate [cytosol] + H+ [cytosol]
   Genes: WP_041502651.1

20. Glycine betaine transport via ABC system
   ATP [cytosol] + H2O [cytosol] + Glycine betaine [extracellular space] → ADP [cytosol] + Glycine betaine [cytosol] + H+ [cytosol] + Phosphate [cytosol]
   Genes: WP_041503717.1 and WP_041503719.1

21. Glycine betaine transport via proton symport, reversible
   Glycine betaine [extracellular space] + H+ [extracellular space] ⇌ Glycine betaine [cytosol] + H+ [cytosol]

22. Glycerol-3-phosphate : phosphate antiporter
   Phosphate [cytosol] + Glycerol 3-phosphate [extracellular space] → Glycerol 3-phosphate [cytosol] + Phosphate [extracellular space]
   Genes: WP_041502651.1

23. Glycerol transport via uniport (facilitated diffusion)
   Glycerol [extracellular space] → Glycerol [cytosol]
   Genes: WP_041503206.1

24. Hexadecanoate transport via proton symport
   H+ [periplasm] + Hexadecanoate (n-C16:0) [periplasm] → H+ [cytosol] + Hexadecanoate (n-C16:0) [cytosol]

25. Ydroxyphenylacetate transport in via proton symporter
   H+ [extracellular space] + 4-Hydroxyphenylacetate [extracellular space] ⇌ H+ [cytosol] + 4-Hydroxyphenylacetate [cytosol]

26. Indoleacetaldehyde transport  extracellular
   Indole 3 acetaldehyde [cytosol] ⇌ Indole 3 acetaldehyde [extracellular space]

27. Potassium ABC transporter, EC 3.6.3.12
   ATP [cytosol] + H2O [cytosol] + Potassium [extracellular space] → ADP [cytosol] + H+ [cytosol] + Potassium [cytosol] + Phosphate [cytosol]
   Genes: WP_041502592.1 and WP_041502636.1 and WP_041505373.1

28. L-leucine transport in via sodium symport
   L-Leucine [periplasm] + Sodium [periplasm] ⇌ L-Leucine [cytosol] + Sodium [cytosol]

29. L lysine transport out via proton antiport reversible
   L-Lysine [cytosol] + H+ [extracellular space] → H+ [cytosol] + L-Lysine [extracellular space]
   Genes: WP_041505408.1

30. Malate HNa lactate antiporter
   L-Lactate [cytosol] + Sodium [cytosol] + 2 H+ [extracellular space] + L-Malate [extracellular space] → 2 H+ [cytosol] + L-Malate [cytosol] + L-Lactate [extracellular space] + Sodium [extracellular space]
   Genes: WP_041505219.1

31. Malate transport via diffusion (periplasm to cytosol)
   H+ [periplasm] + L-Malate [periplasm] ⇌ H+ [cytosol] + L-Malate [cytosol]

32. Magnesium transport via ABC system, EC 3.6.3.2
   ATP [cytosol] + H2O [cytosol] + Magnesium [extracellular space] → ADP [cytosol] + H+ [cytosol] + Magnesium [cytosol] + Phosphate [cytosol]
   Genes: WP_041502614.1

33. Magnesium transport in/out via permease (no H+)
   Magnesium [extracellular space] → Magnesium [cytosol]
   Genes: WP_041502984.1 or WP_041504214.1

34. Manganese transport via ABC system, EC 3.6.3.35
   ATP [cytosol] + H2O [cytosol] + Mn2+ [extracellular space] → ADP [cytosol] + H+ [cytosol] + Mn2+ [cytosol] + Phosphate [cytosol]
   Genes: WP_041504327.1 and WP_041504328.1 and WP_041505125.1

35. Manganese transport in via proton symport
   H+ [extracellular space] + Mn2+ [extracellular space] → H+ [cytosol] + Mn2+ [cytosol]
   Genes: WP_041504361.1

36. Nickel transport via ABC system, EC 3.6.3.24
   ATP [cytosol] + H2O [cytosol] + Nickel [extracellular space] → ADP [cytosol] + H+ [cytosol] + Nickel [cytosol] + Phosphate [cytosol]

37. O-antigen unit (O5) translocase
   H+ [periplasm] + Undecaprenyl diphosphate galactose-rhamnose-mannose-abequose-acetyl [cytosol] → H+ [cytosol] + Undecaprenyl diphosphate galactose-rhamnose-mannose-abequose-acetyl [periplasm]

38. O-antigen unit (O5) translocase
   Undecaprenyl diphosphate galactose-rhamnose-mannose-abequose-acetyl [periplasm] → Undecaprenyl diphosphate galactose-rhamnose-mannose-abequose-acetyl [extracellular space]

39. Octadecanoate transport via proton symport
   H+ [periplasm] + Octadecanoate (n-C18:0) [periplasm] → H+ [cytosol] + Octadecanoate (n-C18:0) [cytosol]

40. Octadecenoate transport via proton symport
   H+ [periplasm] + Octadecenoate (n-C18:1) [periplasm] → H+ [cytosol] + Octadecenoate (n-C18:1) [cytosol]

41. Phosphate transport in/out via three Na+ symporter
   3 Sodium [extracellular space] + Phosphate [extracellular space] → 3 Sodium [cytosol] + Phosphate [cytosol]
   Genes: WP_041503342.1

42. L-proline transport via ABC system
   ATP [cytosol] + H2O [cytosol] + L-Proline [extracellular space] → ADP [cytosol] + H+ [cytosol] + Phosphate [cytosol] + L-Proline [cytosol]
   Genes: (WP_041502839.1 and WP_041503718.1) or (WP_041503717.1 and WP_041503719.1)

43. Raffinose transport in via proton symport
   H+ [extracellular space] + Raffinose [extracellular space] → H+ [cytosol] + Raffinose [cytosol]

44. Ferredoxin:NAD oxidoreductase ( 2 protons traslocation)
   3 H+ [cytosol] + NAD+ [cytosol] + Ferredoxin (reduced form 4:2) [cytosol] → NADH [cytosol] + 2 H+ [extracellular space] + Ferredoxin (oxidized form 4:2) [cytosol]
   Genes: WP_041502535.1 and WP_041502537.1 and WP_041502538.1 and WP_041502540.1 and WP_041505581.1 and WP_041505585.1

45. Sulfate transport in via proton symport
   H+ [extracellular space] + Sulfate [extracellular space] → H+ [cytosol] + Sulfate [cytosol]
   Genes: WP_041502815.1

46. Sulfur diffusion
   Sulfur [extracellular space] ⇌ Sulfur [cytosol]
   Genes: none (spontaneous)

47. Thymidine transport in via proton symport
   H+ [extracellular space] + Thymidine [extracellular space] → H+ [cytosol] + Thymidine [cytosol]
   Genes: WP_082027515.1

48. Tetradecanoate transport via proton symport
   H+ [periplasm] + Tetradecanoate (n-C14:0) [periplasm] → H+ [cytosol] + Tetradecanoate (n-C14:0) [cytosol]

49. L tyrosine reversible transport via proton symport
   H+ [extracellular space] + L-Tyrosine [extracellular space] ⇌ H+ [cytosol] + L-Tyrosine [cytosol]

50. Xanthine transport in via proton symport
   H+ [extracellular space] + Xanthine [extracellular space] → H+ [cytosol] + Xanthine [cytosol]
   Genes: WP_041503616.1

51. Zinc transport out via antiport
   Zinc [cytosol] + H+ [extracellular space] + Potassium [extracellular space] → H+ [cytosol] + Potassium [cytosol] + Zinc [extracellular space]
   Genes: WP_041505206.1

52. Zinc transport via ABC system, EC 3.6.3.5
   ATP [cytosol] + H2O [cytosol] + Zinc [extracellular space] → ADP [cytosol] + H+ [cytosol] + Phosphate [cytosol] + Zinc [cytosol]
   Genes: WP_041504327.1 and WP_041504328.1 and WP_041505125.1